1031753.3 (emmamglass/ProbioticsAndWomensHealth): Histidine metabolism
Organism: Campylobacter lanienae NCTC 13004
10 reactions and 9 genes.
The model file names no subsystems; reactions are grouped by the subsystem or pathway that their identifiers have in BiGG, VMH, KEGG or MetaCyc, so a group may be only a fragment of its pathway.
Gene identifiers with a prefix, such as clx:CLAN_0696, appear to be sequence matches in KEGG and can belong to other species.

reaction | equation | compartment | EC | gene rule | PMID
rxn19213_c: Phosphoribosyladenosine Triphosphate:Pyrophosphate Phosphoribosyltransferase | ATP + PRPP -> Phosphoribosyl-ATP + PPi + H+ | cytosol | 2.4.2.17 | clx:CLAN_0696 | -
rxn19898_c: Phosphoribosyl-Atp Pyrophosphatase | H2O + Phosphoribosyl-ATP -> Phosphoribosyl-AMP + PPi + 2 H+ | cytosol | 3.6.1.31 | clx:CLAN_0197 | -
rxn30697_c: 1-(5-phospho-D-ribosyl)-AMP 1,6-hydrolase | H2O + Phosphoribosyl-AMP <-> phosphoribosylformiminoaicar-phosphate | cytosol | 3.5.4.19 | clx:CLAN_0197 | -
rxn20608_c: 1-(5-Phosphoribosyl)-5-[(5-Phosphoribosylamino)Methylideneamino]Imidazole-4-Carboxamide Ketol-Isomerase | phosphoribosylformiminoaicar-phosphate <-> phosphoribulosylformimino-AICAR-phosphate | cytosol | 5.3.1.16 | clx:CLAN_1152 | -
rxn19830_c: GLUTAMIDOTRANS-RXN | phosphoribulosylformimino-AICAR-phosphate + L-Glutamine -> D-erythro-imidazol-glycerol-phosphate + AICAR + L-Glutamate + H+ | cytosol | 2.4.2.-, 4.1.3.-, 4.3.2.10 | clx:CLAN_1633 or clx:CLAN_1153 | -
rxn38148_c: 5-Amino-2-oxopentanoate:2-oxoglutarate aminotransferase | imidazole acetol-phosphate + L-Glutamate <-> 2-Oxoglutarate + L-histidinol-phosphate | cytosol | 2.6.1.9 | clx:CLAN_0346 | -
rxn30698_c: HISTIDPHOS-RXN | L-histidinol-phosphate + H2O -> Phosphate + L-Histidinol | cytosol | 3.1.3.15 | clx:CLAN_0838 | -
rxn19896_c: Histidinol dehydrogenase | L-Histidinol + NAD <-> NADH + H+ + L-Histidinal | cytosol | 1.1.1.23 | clx:CLAN_0969 | -
rxn19892_c: Histidinal dehydrogenase | L-Histidinal + H2O + NAD <-> L-Histidine + NADH + 2 H+ | cytosol | 1.1.1.23 | clx:CLAN_0969 | -
rxn30708_c: D-erythro-1-(Imidazol-4-yl)glycerol 3-phosphate hydro-lyase | D-erythro-imidazol-glycerol-phosphate -> H2O + imidazole acetol-phosphate | cytosol | 4.2.1.19 | clx:CLAN_1050 | -